5-phospho-alpha-D-ribose 1-diphosphate biosynthesis in Bifidobacterium merycicum

Class: Metabolic intermediate biosynthesis. Proteins placed by automatic annotation (unreviewed entries).

Sub-pathway: 5-phospho-alpha-D-ribose 1-diphosphate from D-ribose 5-phosphate (route I)
Step 1 of 1: ribose-phosphate diphosphokinase (EC 2.7.6.1). Genes: prs (BMERY_0954, A0A087BHF5)
  D-ribose 5-phosphate + ATP = 5-phospho-alpha-D-ribose 1-diphosphate + AMP + H(+) [RHEA:15609]
